Pyruvate fermentation to lactate in Gottschalkia purinilytica

Class: Fermentation. Proteins placed by automatic annotation (unreviewed entries).

Sub-pathway: (S)-lactate from pyruvate
Step 1 of 1: L-lactate dehydrogenase (EC 1.1.1.27). Genes: ldh (CLPU_8c00110, A0A0L0W9W9)
  (S)-lactate + NAD(+) = pyruvate + NADH + H(+) [RHEA:23444]
